Pyrroloquinoline quinone biosynthesis in Caballeronia arvi

Class: Cofactor biosynthesis. Proteins placed by automatic annotation (unreviewed entries).

Member: pyrroloquinoline-quinone synthase (EC 1.3.3.11). Genes: pqqC (AWB74_03030, A0A158IWF1)
  6-(2-amino-2-carboxyethyl)-7,8-dioxo-1,2,3,4,7,8-hexahydroquinoline-2,4-dicarboxylate + 3 O2 = pyrroloquinoline quinone + 2 H2O2 + 2 H2O + H(+) [RHEA:10692]
Member: PqqA peptide cyclase (EC 1.21.98.4). Genes: pqqE (AWB74_03032, A0A158IXC2)
  [PQQ precursor protein] + S-adenosyl-L-methionine = E-Y cross-linked-[PQQ precursor protein] + 5'-deoxyadenosine + L-methionine + H(+) [RHEA:56836]
Other members. Genes: AWB74_01091 (A0A158G1S0), pqqB (AWB74_03029, A0A158IW39), AWB74_03031 (A0A158IWQ7)
